Glycine, serine and threonine metabolism in Leishmania donovani
Subsystem of Path2Models BMID000000142254, a genome-scale metabolic model of Leishmania donovani. It holds 17 reactions and 20 genes.
The model assigns no subsystems; reactions are grouped by the KEGG pathway of their KEGG reaction, so a group may be only a fragment of its pathway. Arrows are two-way because the pipeline did not curate directions.

1. 3-Phospho-D-glycerate:NAD+ 2-oxidoreductase (MNXR4184_i), EC 1.1.1.95
   H(+) + NADH(2-) + 3-phospho-hydroxypyruvate ⇌ 3-phospho-D-glycerate + NAD(+)  (intracellular)
   Genes: LDBPK_030030
   KEGG R01513

2. 2-Phospho-D-glycerate 2,3-phosphomutase (MNXR4195_i), EC 5.4.2.1, 5.4.2.4
   3-phospho-D-glycerate ⇌ 2-phospho-D-glycerate  (intracellular)
   Genes: LDBPK_080060 or LDBPK_366960
   KEGG R01518

3. L-Homoserine:NAD+ oxidoreductase (MNXR3044_i), EC 1.1.1.3
   H(+) + NADH(2-) + L-aspartate 4-semialdehyde ⇌ L-homoserine zwitterion + NAD(+)  (intracellular)
   Genes: LDBPK_070420
   KEGG R01773

4. ATP:L-homoserine O-phosphotransferase (MNXR3047_i), EC 2.7.1.39
   H(+) + O-phosphonato-L-homoserine(2-) + ADP ⇌ ATP + L-homoserine zwitterion  (intracellular)
   Genes: LDBPK_303120
   KEGG R01771

5. L-homoserine:NADP+ oxidoreductase (MNXR3045_i), EC 1.1.1.3
   H(+) + L-aspartate 4-semialdehyde + NADPH ⇌ L-homoserine zwitterion + NADP(+)  (intracellular)
   Genes: LDBPK_070420
   KEGG R01775

6. dihydrolipoylprotein:NAD+ oxidoreductase (MNXR2572_i), EC 1.8.1.4
   H(+) + NADH(2-) + lipoylprotein ⇌ dihydrolipoylprotein + NAD(+)  (intracellular)
   Genes: LDBPK_291950 or LDBPK_312710 or LDBPK_312720 or LDBPK_323510
   KEGG R03815

7. S-aminomethyldihydrolipoylprotein:(6S)-tetrahydrofolate aminomethyltransferase (ammonia-forming) (MNXR55550_i), EC 2.1.2.10
   NH4(+) + dihydrolipoylprotein + (6R)-5,10-methylenetetrahydrofolate ⇌ (6S)-5,6,7,8-tetrahydrofolate + S(8)-aminomethyldihydrolipoylprotein  (intracellular)
   Genes: LDBPK_364000 or LDBPK_141400 or LDBPK_282530
   KEGG R04125

8. glycine:lipoylprotein oxidoreductase (decarboxylating and acceptor-aminomethylating) (MNXR55549_i), EC 1.4.4.2
   CO(2) + S(8)-aminomethyldihydrolipoylprotein ⇌ glycine + lipoylprotein  (intracellular)
   Genes: LDBPK_260040
   KEGG R03425

9. L-Allothreonine acetaldehyde-lyase (MNXR5056_i), EC 4.1.2.48, 4.1.2.49, 4.1.2.5
   glycine + acetaldehyde ⇌ L-allothreonine zwitterion  (intracellular)
   Genes: LDBPK_010500
   KEGG R06171

10. 5,10-Methylenetetrahydrofolate:glycine hydroxymethyltransferase (MNXR2619_i), EC 2.1.2.1
   (6R)-5,10-methylenetetrahydrofolate + H2O + glycine ⇌ L-serine + (6S)-5,6,7,8-tetrahydrofolate  (intracellular)
   Genes: LDBPK_141400 or LDBPK_282530 or LDBPK_364000
   KEGG R00945

11. serine racemase (MNXR8753_i), EC 5.1.1.10, 5.1.1.18
   L-serine ⇌ D-serine zwitterion  (intracellular)
   Genes: LDBPK_060760
   KEGG R00589

12. L-serine hydro-lyase (adding homocysteine; L-cystathionine-forming) (MNXR1363_i), EC 4.2.1.22
   H2O + L-cystathionine dizwitterion ⇌ homocysteine zwitterion + L-serine  (intracellular)
   Genes: LDBPK_170300
   KEGG R01290

13. Trimethylaminoacetate:L-homosysteine S-methyltransferase (MNXR949_i), EC 2.1.1.5
   homocysteine zwitterion + betaine ⇌ N,N-dimethylglycine zwitterion + L-methionine zwitterion  (intracellular)
   Genes: LDBPK_070240 or LDBPK_310010 or LDBPK_366570
   KEGG R02821

14. L-serine hydro-lyase (adding hydrogen sulfide, L-cysteine-forming) (MNXR35532_i), EC 4.2.1.22, 4.4.1.1
   H2O + L-cysteine zwitterion ⇌ H(+) + L-serine + hydrogen sulfide  (intracellular)
   Genes: LDBPK_170300
   KEGG R00891

15. L-Serine:glyoxylate aminotransferase (MNXR5465_i), EC 2.6.1.45
   L-serine + glyoxylate ⇌ glycine + 3-hydroxypyruvate  (intracellular)
   Genes: LDBPK_141400 or LDBPK_282530
   KEGG R00588

16. L-threonine acetaldehyde-lyase (glycine-forming) (MNXR5055_i), EC 4.1.2.48, 4.1.2.5
   glycine + acetaldehyde ⇌ L-threonine zwitterion  (intracellular)
   Genes: LDBPK_010500
   KEGG R00751

17. O-phospho-L-homoserine phosphate-lyase (adding water;L-threonine-forming) (MNXR5064_i), EC 4.2.3.1, 4.2.99.2
   O-phosphonato-L-homoserine(2-) + H2O ⇌ L-threonine zwitterion + phosphate  (intracellular)
   Genes: LDBPK_140350
   KEGG R01466

Genes: LDBPK_080060, LDBPK_366960, LDBPK_060760, LDBPK_030030, LDBPK_170300, LDBPK_010500, LDBPK_141400, LDBPK_282530, LDBPK_364000, LDBPK_140350, LDBPK_303120, LDBPK_260040, LDBPK_070420, LDBPK_291950, LDBPK_312710, LDBPK_312720, LDBPK_323510, LDBPK_070240, LDBPK_310010, LDBPK_366570